Pathway: Valine, leucine and isoleucine degradation - Formicincola oecophyllae
KEGG pathway swf00280
Organism: Formicincola oecophyllae (Prokaryotes > Bacteria > Alphaproteobacteria > Formicincola)
Genes are placed on KEGG's reference pathway by orthology. The organism may not use every step.
Class: Metabolism > Amino acid metabolism

Reactions
* L-Leucine <=> 4-Methyl-2-oxopentanoate. L-Leucine + 2-Oxoglutarate <=> 4-Methyl-2-oxopentanoate + L-Glutamate (R01090, EC 2.6.1.42). Catalysed by branched-chain amino acid aminotransferase: E3E12_05070.
* Enzyme N6-(dihydrolipoyl)lysine => Enzyme N6-(lipoyl)lysine. Enzyme N6-(dihydrolipoyl)lysine + NAD+ <=> Enzyme N6-(lipoyl)lysine + NADH + H+ (R07618, EC 1.8.1.4). Catalysed by dihydrolipoyl dehydrogenase: lpdA (E3E12_07180).
* L-Valine <=> 3-Methyl-2-oxobutanoic acid. L-Valine + 2-Oxoglutarate <=> 3-Methyl-2-oxobutanoic acid + L-Glutamate (R01214, EC 2.6.1.42). Catalysed by branched-chain amino acid aminotransferase: E3E12_05070.
* L-Isoleucine <=> (S)-3-Methyl-2-oxopentanoic acid. L-Isoleucine + 2-Oxoglutarate <=> (S)-3-Methyl-2-oxopentanoic acid + L-Glutamate (R02199, EC 2.6.1.42). Catalysed by branched-chain amino acid aminotransferase: E3E12_05070.

Compounds on the reference map, across all species
Acetyl-CoA; Thiamin diphosphate; Succinyl-CoA; Propanoyl-CoA; L-Leucine; 3-Methyl-2-oxobutanoic acid; Acetoacetate; L-Valine; 4-Methyl-2-oxopentanoate; Acetoacetyl-CoA; 2-Methyl-3-oxopropanoate; (S)-3-Hydroxy-3-methylglutaryl-CoA; L-Isoleucine; 2-Methylpropanoyl-CoA; (S)-3-Methyl-2-oxopentanoic acid; (S)-Methylmalonyl-CoA; (R)-3-Amino-2-methylpropanoate; (R)-Methylmalonyl-CoA; Methylmalonate; 3-Methylbutanoyl-CoA; 3-Methylcrotonyl-CoA; 3-Methylglutaconyl-CoA; L-3-Aminoisobutanoate; 2-Methylacetoacetyl-CoA; 2-Methylbut-2-enoyl-CoA; 2-Methylprop-2-enoyl-CoA; (2S,3S)-3-Hydroxy-2-methylbutanoyl-CoA; Branched chain fatty acid; 3-Hydroxyisovaleryl-CoA; (S)-3-Hydroxyisobutyryl-CoA; (S)-3-Hydroxyisobutyrate; (S)-Methylmalonate semialdehyde; Enzyme N6-(lipoyl)lysine; Enzyme N6-(dihydrolipoyl)lysine; 3-Methyl-1-hydroxybutyl-ThPP; [Dihydrolipoyllysine-residue (2-methylpropanoyl)transferase] S-(3-methylbutanoyl)dihydrolipoyllysine; 2-Methyl-1-hydroxypropyl-ThPP; [Dihydrolipoyllysine-residue (2-methylpropanoyl)transferase] S-(2-methylpropanoyl)dihydrolipoyllysine; 2-Methyl-1-hydroxybutyl-ThPP; [Dihydrolipoyllysine-residue (2-methylpropanoyl)transferase] S-(2-methylbutanoyl)dihydrolipoyllysine; (S)-2-Methylbutanoyl-CoA; 3-Hydroxyisovalerate

Related pathways
* Citrate cycle (TCA cycle); Pyrimidine metabolism; Valine, leucine and isoleucine biosynthesis; Propanoate metabolism; Terpenoid backbone biosynthesis
